Pathway: Xylene degradation - Planococcus shenhongbingii
KEGG pathway pshe00622
Organism: Planococcus shenhongbingii (Prokaryotes > Bacteria > Bacilli > Planococcus)
The steps and any description are KEGG's general ones. This genome's genes are matched to them by orthology.
Class: Metabolism > Xenobiotics biodegradation and metabolism

Catechol meta-cleavage, catechol => acetyl-CoA / 4-methylcatechol => propanoyl-CoA (module M00569, complete in this genome):
(1) Catechol => 2-Hydroxymuconate semialdehyde. Catechol + Oxygen <=> 2-Hydroxymuconate semialdehyde (R00816, EC 1.13.11.2). Catalysed by catechol 2,3-dioxygenase: QWY16_07670; catechol 2,3-dioxygenase: QWY16_02045.
(2) 2-Hydroxymuconate semialdehyde => 2-Hydroxymuconate. 2-Hydroxymuconate semialdehyde + NAD+ + H2O <=> 2-Hydroxymuconate + NADH + H+ (R02762, EC 1.2.1.85). Catalysed by aminomuconate-semialdehyde/2-hydroxymuconate-6-semialdehyde dehydrogenase: QWY16_07640.
(3) 2-Hydroxymuconate <=> gamma-Oxalocrotonate (R03966, EC 5.3.2.6). Catalysed by 4-oxalocrotonate tautomerase: QWY16_07665, QWY16_15680.
(4) gamma-Oxalocrotonate => 2-Hydroxy-2,4-pentadienoate. gamma-Oxalocrotonate <=> 2-Hydroxy-2,4-pentadienoate + CO2 (R02602, EC 4.1.1.77). Catalysed by 2-oxo-3-hexenedioate decarboxylase: QWY16_07660.
- Alternative to steps 2-4: 2-Hydroxymuconate semialdehyde => 2-Hydroxy-2,4-pentadienoate. 2-Hydroxy-2,4-pentadienoate + Formate <=> 2-Hydroxymuconate semialdehyde + H2O (R02604, EC 3.7.1.9). Catalysed by 2-hydroxymuconate-semialdehyde hydrolase: QWY16_10505, QWY16_10595, QWY16_17455, QWY16_17775.
(5) 2-Hydroxy-2,4-pentadienoate => 4-Hydroxy-2-oxopentanoate. 2-Hydroxy-2,4-pentadienoate + H2O <=> 4-Hydroxy-2-oxopentanoate (R02601, EC 4.2.1.80). Catalysed by 2-keto-4-pentenoate hydratase: QWY16_01875, QWY16_03595, QWY16_07645, QWY16_10575, QWY16_17800.
(6) 4-Hydroxy-2-oxopentanoate => Pyruvate + Acetaldehyde. Acetaldehyde + Pyruvate <=> 4-Hydroxy-2-oxopentanoate (R00750, EC 4.1.3.39). Catalysed by 4-hydroxy 2-oxovalerate aldolase: dmpG (QWY16_03560), dmpG (QWY16_07655), dmpG (QWY16_10565), dmpG (QWY16_17810).
(7) Acetaldehyde <=> Acetyl-CoA. Acetaldehyde + CoA + NAD+ <=> Acetyl-CoA + NADH + H+ (R00228, EC 1.2.1.10). Catalysed by acetaldehyde dehydrogenase: QWY16_07650; acetaldehyde/propanal dehydrogenase: QWY16_03555, QWY16_10570, QWY16_17805.
(8) New starting compound: 4-Methylcatechol => 2-Hydroxy-5-methyl-cis,cis-muconic semialdehyde. 4-Methylcatechol + Oxygen <=> 2-Hydroxy-5-methyl-cis,cis-muconic semialdehyde (R05295, EC 1.13.11.2). Catalysed by catechol 2,3-dioxygenase: QWY16_07670; catechol 2,3-dioxygenase: QWY16_02045.
(9) 2-Hydroxy-5-methyl-cis,cis-muconic semialdehyde => 2-Hydroxy-5-methyl-cis,cis-muconate. 2-Hydroxy-5-methyl-cis,cis-muconic semialdehyde + NAD+ + H2O <=> 2-Hydroxy-5-methyl-cis,cis-muconate + NADH + H+ (R05353, EC 1.2.1.85). Catalysed by aminomuconate-semialdehyde/2-hydroxymuconate-6-semialdehyde dehydrogenase: QWY16_07640.
(10) 2-Hydroxy-5-methyl-cis,cis-muconate <=> 2-Oxo-5-methyl-cis-muconate (R05389, EC 5.3.2.6). Catalysed by 4-oxalocrotonate tautomerase: QWY16_07665, QWY16_15680.
(11) 2-Oxo-5-methyl-cis-muconate => 2-Hydroxy-cis-hex-2,4-dienoate. 2-Oxo-5-methyl-cis-muconate <=> 2-Hydroxy-cis-hex-2,4-dienoate + CO2 (R05374, EC 4.1.1.77). Catalysed by 2-oxo-3-hexenedioate decarboxylase: QWY16_07660.
- Alternative to steps 9-11: 2-Hydroxy-5-methyl-cis,cis-muconic semialdehyde => 2-Hydroxy-cis-hex-2,4-dienoate. 2-Hydroxy-5-methyl-cis,cis-muconic semialdehyde + H2O <=> Formate + 2-Hydroxy-cis-hex-2,4-dienoate (R05865, EC 3.7.1.9). Catalysed by 2-hydroxymuconate-semialdehyde hydrolase: QWY16_10505, QWY16_10595, QWY16_17455, QWY16_17775.
(12) 2-Hydroxy-cis-hex-2,4-dienoate => 4-Hydroxy-2-oxohexanoic acid. Reaction R05864. No gene is listed for this step.
(13) 4-Hydroxy-2-oxohexanoic acid => Pyruvate + Propanal. Reaction R05298. No gene is listed for this step.
(14) Propanal <=> Propanoyl-CoA. Propanal + NAD+ + CoA <=> Propanoyl-CoA + NADH + H+ (R09097, EC 1.2.1.87). Catalysed by acetaldehyde/propanal dehydrogenase: QWY16_03555, QWY16_10570, QWY16_17805.

Further reactions:
- 4-Methylbenzyl alcohol => p-Tolualdehyde. 4-Methylbenzyl alcohol + NAD+ <=> p-Tolualdehyde + NADH + H+ (R05282, EC 1.1.1.90). Catalysed by aryl-alcohol dehydrogenase: QWY16_11125.
- 2-Methylbenzyl alcohol => 2-Methylbenzaldehyde. 2-Methylbenzyl alcohol + NAD+ <=> 2-Methylbenzaldehyde + NADH + H+ (R05348, EC 1.1.1.90). Catalysed by aryl-alcohol dehydrogenase: QWY16_11125.
- 3-Methylbenzyl alcohol => 3-Methylbenzaldehyde. 3-Methylbenzyl alcohol + NAD+ <=> 3-Methylbenzaldehyde + NADH + H+ (R05347, EC 1.1.1.90). Catalysed by aryl-alcohol dehydrogenase: QWY16_11125.
- p-Cumate => cis-2,3-Dihydroxy-2,3-dihydro-p-cumate. p-Cumate + Oxygen + NADH + H+ <=> cis-2,3-Dihydroxy-2,3-dihydro-p-cumate + NAD+ (R05247, EC 1.14.12.25). Catalysed by p-cumate 2,3-dioxygenase subunit alpha: QWY16_07620; p-cumate 2,3-dioxygenase subunit beta: QWY16_07625.
- 2,3-Dihydroxytoluene => 2-Hydroxy-6-keto-2,4-heptadienoate. 2,3-Dihydroxytoluene + Oxygen <=> 2-Hydroxy-6-keto-2,4-heptadienoate (R04089, EC 1.13.11.2). Catalysed by catechol 2,3-dioxygenase: QWY16_07670; catechol 2,3-dioxygenase: QWY16_02045.

Compounds on the reference map, across all species:
Pyruvate; Acetyl-CoA; Acetaldehyde; Propanoyl-CoA; Propanal; 2-Hydroxy-2,4-pentadienoate; Toluate; 2,3-Dihydroxytoluene; 4-Hydroxy-2-oxopentanoate; 2-Hydroxy-6-keto-2,4-heptadienoate; p-Cymene; p-Cumic alcohol; 4-Isopropylbenzaldehyde; p-Cumate; cis-2,3-Dihydroxy-2,3-dihydro-p-cumate; 2,3-Dihydroxy-p-cumate; 2-Hydroxy-3-carboxy-6-oxo-7-methylocta-2,4-dienoate; 2-Hydroxy-6-oxo-7-methylocta-2,4-dienoate; 1,6-Dihydroxy-5-methylcyclohexa-2,4-dienecarboxylate; cis-1,2-Dihydroxy-4-methylcyclohexa-3,5-diene-1-carboxylate; 4-Methylcatechol; 1,2-Dihydroxy-6-methylcyclohexa-3,5-dienecarboxylate; p-Xylene; 4-Methylbenzyl alcohol; p-Tolualdehyde; 2-Hydroxy-5-methyl-cis,cis-muconic semialdehyde; 4-Hydroxy-2-oxohexanoic acid; m-Xylene; 3-Methylbenzaldehyde; m-Methylbenzoate; o-Xylene; 2-Methylbenzyl alcohol; 2-Methylbenzaldehyde; o-Toluate; 3-Methylbenzyl alcohol; 2-Hydroxy-5-methyl-cis,cis-muconate; 2-Oxo-5-methyl-cis-muconate; 2-Hydroxy-cis-hex-2,4-dienoate

Modules complete in this genome:
- Catechol meta-cleavage, catechol => acetyl-CoA / 4-methylcatechol => propanoyl-CoA (M00569)

Related pathways:
- Glycolysis / Gluconeogenesis; Citrate cycle (TCA cycle); Toluene degradation; Propanoate metabolism
